Phytohormone action > gibberellin > biosynthesis > gibberellin 20-oxidase
Glycine max, MapMan bin assignment (PLAZA 5.0)

Identifier: 11.6.1.5
Parent bin: Phytohormone action > gibberellin > biosynthesis

Genes assigned to this bin (12):
- GA20OX1 (gibberellin 20 oxidase 1)
- GA20OX2 (gibberellin 20 oxidase 2)
- GA20OX3 (gibberellin 20-oxidase)
- GA20OX5 (gibberellin 20 oxidase 5)
- GA20OX6 (gibberellin 20 oxidase 6)
- GA20OX7 (gibberellin 20-oxidase 7)
- GA20OX8 (gibberellin 20 oxidase 8)
- Glyma.06G119102
- Glyma.10G241100
- LOC100776707 (gibberellin 20 oxidase 2)
- LOC100777070 (gibberellin 20 oxidase 2-like)
- LOC100816834 (gibberellin 20 oxidase 2)
